EMBL GEMs Bacillus panaciterrae DSM 19096: Glycerolipid metabolism
Organism: Bacillus panaciterrae DSM 19096
3 reactions and 4 genes.
The model file names no subsystems; reactions are grouped by the subsystem or pathway that their identifiers have in BiGG, VMH, KEGG or MetaCyc, so a group may be only a fragment of its pathway.

- D-Glyceraldehyde + H+ + NADPH => Glycerol + NADP+ in the cytosol. Alcohol dehydrogenase  glycerol  NADP (EC 1.1.1.72), encoded by WP_028399550.1 or WP_028403078.1.
- ATP + Dihydroxyacetone => ADP + Dihydroxyacetone phosphate + H+ in the cytosol. Dihydroxyacetone kinase (EC 2.7.1.29), encoded by WP_028402175.1.
- D-Glyceraldehyde + H2O + NAD+ => (R)-Glycerate + 2 H+ + NADH in the cytosol. D-Glyceraldehyde dehydrogenase (EC 1.2.1.3), encoded by WP_028400092.1.